MapMan bin: Nucleotide metabolism > purines > GMP biosynthesis > AMP deaminase activities > membrane-associated AMP deaminase (FAC1)
Species: Oryza sativa Kitaake
Database: MapMan bin assignment (PLAZA 5.0)
Identifier: 6.1.2.1.1
Parent bin: Nucleotide metabolism > purines > GMP biosynthesis > AMP deaminase activities

Genes assigned to this bin (2):
- OsKitaake05g126300
- OsKitaake07g284000
